Propanoyl-CoA degradation in Hyphomonas chukchiensis

Class: Metabolic intermediate metabolism. Proteins placed by automatic annotation (unreviewed entries).

Sub-pathway: succinyl-CoA from propanoyl-CoA
Step 1 of 3: propionyl-CoA carboxylase (EC 6.4.1.3). Genes: HY30_10995 (A0A062U5C4)
  propanoyl-CoA + hydrogencarbonate + ATP = (S)-methylmalonyl-CoA + ADP + phosphate + H(+) [RHEA:23720]
